Aminoacyl-tRNA synthetases in Candidatus Caldarchaeum subterraneum

Genome GCA_000270325.1 (Nitrososphaerota); 19 of 26 orthologous groups present.

- AlaS, Alanyl-tRNA synthetase (COG0013; EC 6.1.1.7): CSUB_C0158 (BAJ50021.1, 909 aa)
- AsnS, Aspartyl/asparaginyl-tRNA synthetase (COG0017; EC 6.1.1.22): CSUB_C1084 (BAJ50936.1, 440 aa), CSUB_C1443 (BAJ51294.1, 347 aa), CSUB_C1560 (BAJ51411.1, 429 aa)
- ArgS, Arginyl-tRNA synthetase (COG0018; EC 6.1.1.19): CSUB_C1295 (BAJ51146.1, 624 aa)
- CysS, Cysteinyl-tRNA synthetase (COG0215; EC 6.1.1.16): CSUB_C1225 (BAJ51076.1, 475 aa)
- GatA, Asp-tRNAAsn/Glu-tRNAGln amidotransferase A subunit or related amidase (COG0154; EC 6.3.5.7): CSUB_C1574 (BAJ51425.1, 443 aa)
- GRS1, Glycyl-tRNA synthetase (COG0423; EC 6.1.1.14): CSUB_C1481 (BAJ51332.1, 482 aa)
- HisS, Histidyl-tRNA synthetase (COG0124; EC 6.1.1.21): CSUB_C0336 (BAJ50197.1, 349 aa)
- IleS, Isoleucyl-tRNA synthetase (COG0060; EC 6.1.1.5): CSUB_C1213 (BAJ51064.1, 1062 aa)
- LeuS, Leucyl-tRNA synthetase (COG0495; EC 6.1.1.4): CSUB_C1360 (BAJ51211.1, 978 aa)
- LysS, Lysyl-tRNA synthetase (class I) (COG1384; EC 6.1.1.6): CSUB_C1620 (BAJ51471.1, 542 aa)
- MetG, Methionyl-tRNA synthetase (COG0143; EC 6.1.1.10): CSUB_C0870 (BAJ50727.1, 514 aa)
- PheS, Phenylalanyl-tRNA synthetase alpha subunit (COG0016; EC 6.1.1.20): CSUB_C0341 (BAJ50202.1, 533 aa)
- PheT, Phenylalanyl-tRNA synthetase beta subunit (COG0072; EC 6.1.1.20): CSUB_C0340 (BAJ50201.1, 557 aa)
- ProS, Prolyl-tRNA synthetase (COG0442; EC 6.1.1.15): CSUB_C0256 (BAJ50117.1, 484 aa)
- SerS, Seryl-tRNA synthetase (COG0172; EC 6.1.1.11): CSUB_C1391 (BAJ51242.1, 427 aa)
- TrpS, Tryptophanyl-tRNA synthetase (COG0180; EC 6.1.1.2): CSUB_C0889 (BAJ50746.1, 386 aa)
- TyrS, Tyrosyl-tRNA synthetase (COG0162; EC 6.1.1.1): CSUB_C1266 (BAJ51117.1, 363 aa)
- ThrS, Threonyl-tRNA synthetase (COG0441; EC 6.1.1.3): CSUB_C0143 (BAJ50006.1, 608 aa)
- ValS, Valyl-tRNA synthetase (COG0525; EC 6.1.1.9): CSUB_C1641 (BAJ51492.1, 775 aa)
Not found in this genome: AspS (COG0173), GatB (COG0064), GatC (COG0721), GlyS (COG0751), GlyQ (COG0752), LysU (COG1190), SepRS (COG2024)
